# Glyma.02G293300 targets (part 1 of 5)

Organism: Glycine max
Source: PlantRegMap
Method: promoter scan with the factor's binding motif, no further support

Genes with the motif in their promoter (8737):
Glyma.01G000500 Glyma.01G000700 Glyma.01G000800 Glyma.01G001300 Glyma.01G001700 Glyma.01G001800 Glyma.01G002800 Glyma.01G003900 Glyma.01G004000 Glyma.01G004800 Glyma.01G004900 Glyma.01G005900 Glyma.01G006900 Glyma.01G007800 Glyma.01G008000 Glyma.01G009100 Glyma.01G009300 Glyma.01G012700 Glyma.01G012900 Glyma.01G013800 Glyma.01G015600 Glyma.01G016700 Glyma.01G016900 Glyma.01G017200 Glyma.01G017700
Glyma.01G018500 Glyma.01G019300 Glyma.01G021100 Glyma.01G021400 Glyma.01G023000 Glyma.01G024100 Glyma.01G025000 Glyma.01G027300 Glyma.01G027600 Glyma.01G029300 Glyma.01G032000 Glyma.01G032900 Glyma.01G034200 Glyma.01G034800 Glyma.01G037000 Glyma.01G037100 Glyma.01G038000 Glyma.01G039100 Glyma.01G039800 Glyma.01G040500 Glyma.01G042200 Glyma.01G042400 Glyma.01G042500 Glyma.01G042600 Glyma.01G044300
Glyma.01G044800 Glyma.01G045500 Glyma.01G045700 Glyma.01G046300 Glyma.01G046700 Glyma.01G046800 Glyma.01G046900 Glyma.01G048900 Glyma.01G049000 Glyma.01G049300 Glyma.01G050000 Glyma.01G051400 Glyma.01G051500 Glyma.01G052900 Glyma.01G053700 Glyma.01G054600 Glyma.01G055100 Glyma.01G056400 Glyma.01G056600 Glyma.01G056800 Glyma.01G056900 Glyma.01G058200 Glyma.01G058400 Glyma.01G059600 Glyma.01G060500
Glyma.01G060700 Glyma.01G060800 Glyma.01G060900 Glyma.01G061100 Glyma.01G061200 Glyma.01G061600 Glyma.01G062200 Glyma.01G062300 Glyma.01G062500 Glyma.01G062700 Glyma.01G063500 Glyma.01G063600 Glyma.01G064200 Glyma.01G064400 Glyma.01G064600 Glyma.01G064900 Glyma.01G065500 Glyma.01G066400 Glyma.01G067300 Glyma.01G067600 Glyma.01G068600 Glyma.01G068800 Glyma.01G070100 Glyma.01G070600 Glyma.01G071300
Glyma.01G072500 Glyma.01G072600 Glyma.01G072900 Glyma.01G073900 Glyma.01G074200 Glyma.01G076100 Glyma.01G076400 Glyma.01G077400 Glyma.01G077600 Glyma.01G078100 Glyma.01G079000 Glyma.01G079300 Glyma.01G079900 Glyma.01G080100 Glyma.01G080400 Glyma.01G080900 Glyma.01G081400 Glyma.01G081600 Glyma.01G083500 Glyma.01G086500 Glyma.01G086700 Glyma.01G086900 Glyma.01G087200 Glyma.01G087300 Glyma.01G087400
Glyma.01G087500 Glyma.01G087600 Glyma.01G087900 Glyma.01G088100 Glyma.01G088500 Glyma.01G088600 Glyma.01G089000 Glyma.01G090300 Glyma.01G090500 Glyma.01G091100 Glyma.01G091600 Glyma.01G091900 Glyma.01G093300 Glyma.01G094500 Glyma.01G095400 Glyma.01G096100 Glyma.01G097700 Glyma.01G097900 Glyma.01G098500 Glyma.01G099200 Glyma.01G099900 Glyma.01G100100 Glyma.01G102600 Glyma.01G102700 Glyma.01G103200
Glyma.01G103500 Glyma.01G103700 Glyma.01G104100 Glyma.01G104300 Glyma.01G104400 Glyma.01G104600 Glyma.01G106500 Glyma.01G107100 Glyma.01G107500 Glyma.01G107600 Glyma.01G108600 Glyma.01G108800 Glyma.01G109000 Glyma.01G109100 Glyma.01G109300 Glyma.01G109500 Glyma.01G110300 Glyma.01G111000 Glyma.01G111700 Glyma.01G112200 Glyma.01G112700 Glyma.01G114700 Glyma.01G116200 Glyma.01G117300 Glyma.01G118300
Glyma.01G118500 Glyma.01G118700 Glyma.01G118900 Glyma.01G120900 Glyma.01G121600 Glyma.01G122100 Glyma.01G123000 Glyma.01G123700 Glyma.01G124100 Glyma.01G124200 Glyma.01G126600 Glyma.01G126700 Glyma.01G127100 Glyma.01G127500 Glyma.01G127800 Glyma.01G128500 Glyma.01G129900 Glyma.01G131400 Glyma.01G131500 Glyma.01G133600 Glyma.01G133900 Glyma.01G134400 Glyma.01G134800 Glyma.01G135700 Glyma.01G136300
Glyma.01G136800 Glyma.01G137500 Glyma.01G138000 Glyma.01G138100 Glyma.01G138200 Glyma.01G139700 Glyma.01G140500 Glyma.01G140800 Glyma.01G141000 Glyma.01G141100 Glyma.01G141900 Glyma.01G142100 Glyma.01G144300 Glyma.01G144500 Glyma.01G145100 Glyma.01G145300 Glyma.01G145800 Glyma.01G146600 Glyma.01G146900 Glyma.01G147500 Glyma.01G147600 Glyma.01G149300 Glyma.01G149600 Glyma.01G150400 Glyma.01G150800
Glyma.01G151700 Glyma.01G152400 Glyma.01G153200 Glyma.01G153300 Glyma.01G153400 Glyma.01G153800 Glyma.01G154300 Glyma.01G154400 Glyma.01G156400 Glyma.01G156600 Glyma.01G157800 Glyma.01G161300 Glyma.01G162300 Glyma.01G162500 Glyma.01G163500 Glyma.01G165100 Glyma.01G165400 Glyma.01G166000 Glyma.01G166100 Glyma.01G166800 Glyma.01G168000 Glyma.01G168100 Glyma.01G168500 Glyma.01G168700 Glyma.01G168800
Glyma.01G169100 Glyma.01G170500 Glyma.01G170700 Glyma.01G170900 Glyma.01G171600 Glyma.01G173300 Glyma.01G174000 Glyma.01G174100 Glyma.01G174300 Glyma.01G174700 Glyma.01G175700 Glyma.01G176900 Glyma.01G177200 Glyma.01G177300 Glyma.01G177900 Glyma.01G178100 Glyma.01G178600 Glyma.01G179000 Glyma.01G179900 Glyma.01G180400 Glyma.01G180500 Glyma.01G180800 Glyma.01G181500 Glyma.01G181700 Glyma.01G183500
Glyma.01G183700 Glyma.01G184300 Glyma.01G184600 Glyma.01G184900 Glyma.01G185700 Glyma.01G185800 Glyma.01G185900 Glyma.01G186100 Glyma.01G186200 Glyma.01G186300 Glyma.01G187100 Glyma.01G188300 Glyma.01G189600 Glyma.01G189900 Glyma.01G190400 Glyma.01G190800 Glyma.01G192500 Glyma.01G192600 Glyma.01G193200 Glyma.01G193400 Glyma.01G194500 Glyma.01G195300 Glyma.01G195700 Glyma.01G196000 Glyma.01G196200
Glyma.01G196700 Glyma.01G197500 Glyma.01G197800 Glyma.01G198500 Glyma.01G198800 Glyma.01G199800 Glyma.01G200100 Glyma.01G200500 Glyma.01G201600 Glyma.01G202500 Glyma.01G202600 Glyma.01G203200 Glyma.01G203300 Glyma.01G205300 Glyma.01G205400 Glyma.01G205700 Glyma.01G205800 Glyma.01G205900 Glyma.01G206700 Glyma.01G207500 Glyma.01G208800 Glyma.01G209900 Glyma.01G210600 Glyma.01G210900 Glyma.01G211000
Glyma.01G211100 Glyma.01G211400 Glyma.01G212500 Glyma.01G214200 Glyma.01G214500 Glyma.01G215400 Glyma.01G215500 Glyma.01G216300 Glyma.01G216600 Glyma.01G216900 Glyma.01G217200 Glyma.01G217800 Glyma.01G217900 Glyma.01G218100 Glyma.01G218200 Glyma.01G218800 Glyma.01G219400 Glyma.01G219600 Glyma.01G219800 Glyma.01G222200 Glyma.01G222400 Glyma.01G224100 Glyma.01G225600 Glyma.01G225700 Glyma.01G226300
Glyma.01G226800 Glyma.01G227000 Glyma.01G227800 Glyma.01G228500 Glyma.01G228600 Glyma.01G228700 Glyma.01G229600 Glyma.01G231600 Glyma.01G231900 Glyma.01G232000 Glyma.01G233000 Glyma.01G233300 Glyma.01G233800 Glyma.01G233900 Glyma.01G234300 Glyma.01G234600 Glyma.01G234700 Glyma.01G234800 Glyma.01G236100 Glyma.01G236400 Glyma.01G236600 Glyma.01G237100 Glyma.01G238800 Glyma.01G238900 Glyma.01G239200
Glyma.01G240500 Glyma.01G242000 Glyma.01G242200 Glyma.01G243000 Glyma.01G243300 Glyma.01G245500 Glyma.02G001300 Glyma.02G001500 Glyma.02G001700 Glyma.02G002100 Glyma.02G002500 Glyma.02G002700 Glyma.02G004300 Glyma.02G005600 Glyma.02G006300 Glyma.02G006400 Glyma.02G006600 Glyma.02G007300 Glyma.02G007500 Glyma.02G010100 Glyma.02G010800 Glyma.02G011500 Glyma.02G012300 Glyma.02G012800 Glyma.02G013400
Glyma.02G013600 Glyma.02G014600 Glyma.02G015700 Glyma.02G015800 Glyma.02G016000 Glyma.02G016400 Glyma.02G016800 Glyma.02G017200 Glyma.02G017500 Glyma.02G018200 Glyma.02G018900 Glyma.02G020100 Glyma.02G020500 Glyma.02G021700 Glyma.02G022100 Glyma.02G023700 Glyma.02G025000 Glyma.02G025600 Glyma.02G025800 Glyma.02G026300 Glyma.02G026500 Glyma.02G028300 Glyma.02G029100 Glyma.02G029200 Glyma.02G030300
Glyma.02G030500 Glyma.02G031400 Glyma.02G031600 Glyma.02G032800 Glyma.02G033000 Glyma.02G034800 Glyma.02G035400 Glyma.02G036300 Glyma.02G036800 Glyma.02G037800 Glyma.02G038600 Glyma.02G041000 Glyma.02G041200 Glyma.02G041800 Glyma.02G043200 Glyma.02G045200 Glyma.02G049900 Glyma.02G050100 Glyma.02G051600 Glyma.02G052100 Glyma.02G053200 Glyma.02G054000 Glyma.02G054100 Glyma.02G054700 Glyma.02G055600
Glyma.02G056000 Glyma.02G056600 Glyma.02G057700 Glyma.02G057800 Glyma.02G057900 Glyma.02G058500 Glyma.02G058900 Glyma.02G060100 Glyma.02G060500 Glyma.02G062700 Glyma.02G064500 Glyma.02G067000 Glyma.02G067400 Glyma.02G068000 Glyma.02G070200 Glyma.02G070300 Glyma.02G070400 Glyma.02G072000 Glyma.02G072100 Glyma.02G072500 Glyma.02G073000 Glyma.02G073300 Glyma.02G076200 Glyma.02G076400 Glyma.02G077600
Glyma.02G078400 Glyma.02G078900 Glyma.02G079200 Glyma.02G080100 Glyma.02G080200 Glyma.02G080400 Glyma.02G080500 Glyma.02G081100 Glyma.02G082500 Glyma.02G083100 Glyma.02G083400 Glyma.02G083900 Glyma.02G084000 Glyma.02G084100 Glyma.02G084200 Glyma.02G085200 Glyma.02G086700 Glyma.02G087300 Glyma.02G088500 Glyma.02G088600 Glyma.02G089500 Glyma.02G089900 Glyma.02G090200 Glyma.02G090300 Glyma.02G090700
Glyma.02G091600 Glyma.02G093700 Glyma.02G094800 Glyma.02G095000 Glyma.02G095200 Glyma.02G095600 Glyma.02G095700 Glyma.02G096000 Glyma.02G096400 Glyma.02G096700 Glyma.02G098000 Glyma.02G098600 Glyma.02G099000 Glyma.02G099600 Glyma.02G100700 Glyma.02G100800 Glyma.02G101300 Glyma.02G101400 Glyma.02G102100 Glyma.02G103400 Glyma.02G104100 Glyma.02G104600 Glyma.02G105100 Glyma.02G105900 Glyma.02G106800
Glyma.02G106900 Glyma.02G107300 Glyma.02G107400 Glyma.02G108300 Glyma.02G108600 Glyma.02G109000 Glyma.02G109100 Glyma.02G109300 Glyma.02G111000 Glyma.02G111700 Glyma.02G113600 Glyma.02G113800 Glyma.02G115000 Glyma.02G115300 Glyma.02G115900 Glyma.02G116600 Glyma.02G116700 Glyma.02G116800 Glyma.02G120100 Glyma.02G120600 Glyma.02G121000 Glyma.02G121200 Glyma.02G121600 Glyma.02G122500 Glyma.02G122700
Glyma.02G122900 Glyma.02G124100 Glyma.02G125300 Glyma.02G126000 Glyma.02G126900 Glyma.02G127200 Glyma.02G128000 Glyma.02G129800 Glyma.02G130600 Glyma.02G131000 Glyma.02G131300 Glyma.02G132500 Glyma.02G133500 Glyma.02G133700 Glyma.02G134600 Glyma.02G135400 Glyma.02G135500 Glyma.02G136500 Glyma.02G136800 Glyma.02G137300 Glyma.02G137700 Glyma.02G137800 Glyma.02G138100 Glyma.02G138900 Glyma.02G139500
Glyma.02G139600 Glyma.02G140300 Glyma.02G140900 Glyma.02G141100 Glyma.02G141800 Glyma.02G142400 Glyma.02G142600 Glyma.02G142800 Glyma.02G143200 Glyma.02G143300 Glyma.02G143900 Glyma.02G144300 Glyma.02G145100 Glyma.02G145400 Glyma.02G146500 Glyma.02G147800 Glyma.02G148200 Glyma.02G149300 Glyma.02G149900 Glyma.02G151100 Glyma.02G151300 Glyma.02G151600 Glyma.02G151800 Glyma.02G152400 Glyma.02G152800
Glyma.02G153600 Glyma.02G154300 Glyma.02G154800 Glyma.02G156700 Glyma.02G159300 Glyma.02G159500 Glyma.02G160200 Glyma.02G160700 Glyma.02G161100 Glyma.02G161500 Glyma.02G161900 Glyma.02G162100 Glyma.02G162400 Glyma.02G163000 Glyma.02G163200 Glyma.02G166500 Glyma.02G167600 Glyma.02G167800 Glyma.02G169700 Glyma.02G170600 Glyma.02G171800 Glyma.02G173900 Glyma.02G174500 Glyma.02G174900 Glyma.02G175000
Glyma.02G175500 Glyma.02G176000 Glyma.02G176100 Glyma.02G177100 Glyma.02G178800 Glyma.02G179000 Glyma.02G180300 Glyma.02G180700 Glyma.02G181100 Glyma.02G181200 Glyma.02G181400 Glyma.02G182900 Glyma.02G185400 Glyma.02G185800 Glyma.02G185900 Glyma.02G186000 Glyma.02G186300 Glyma.02G186900 Glyma.02G188200 Glyma.02G188800 Glyma.02G190200 Glyma.02G191400 Glyma.02G191500 Glyma.02G192500 Glyma.02G192700
Glyma.02G194400 Glyma.02G194600 Glyma.02G195200 Glyma.02G195900 Glyma.02G196000 Glyma.02G197400 Glyma.02G197700 Glyma.02G198400 Glyma.02G198700 Glyma.02G198900 Glyma.02G199200 Glyma.02G199300 Glyma.02G199500 Glyma.02G199600 Glyma.02G199700 Glyma.02G200200 Glyma.02G200500 Glyma.02G200900 Glyma.02G201500 Glyma.02G201900 Glyma.02G202600 Glyma.02G202700 Glyma.02G202900 Glyma.02G203000 Glyma.02G203500
Glyma.02G203700 Glyma.02G204000 Glyma.02G204200 Glyma.02G204300 Glyma.02G204400 Glyma.02G204700 Glyma.02G205200 Glyma.02G207100 Glyma.02G207500 Glyma.02G207600 Glyma.02G208100 Glyma.02G208200 Glyma.02G208800 Glyma.02G211500 Glyma.02G211900 Glyma.02G212600 Glyma.02G213000 Glyma.02G213300 Glyma.02G213400 Glyma.02G213700 Glyma.02G214000 Glyma.02G214300 Glyma.02G214700 Glyma.02G215300 Glyma.02G215600
Glyma.02G215900 Glyma.02G217300 Glyma.02G217400 Glyma.02G218100 Glyma.02G218300 Glyma.02G218400 Glyma.02G218500 Glyma.02G219700 Glyma.02G221900 Glyma.02G222100 Glyma.02G222300 Glyma.02G223900 Glyma.02G224100 Glyma.02G224500 Glyma.02G225100 Glyma.02G225300 Glyma.02G226900 Glyma.02G227200 Glyma.02G227500 Glyma.02G228400 Glyma.02G229300 Glyma.02G229900 Glyma.02G230000 Glyma.02G230200 Glyma.02G230600
Glyma.02G231300 Glyma.02G231400 Glyma.02G232400 Glyma.02G232700 Glyma.02G233700 Glyma.02G235700 Glyma.02G236000 Glyma.02G236800 Glyma.02G237400 Glyma.02G237800 Glyma.02G237900 Glyma.02G238800 Glyma.02G239100 Glyma.02G240400 Glyma.02G240600 Glyma.02G240900 Glyma.02G241500 Glyma.02G242000 Glyma.02G242700 Glyma.02G242800 Glyma.02G243200 Glyma.02G244400 Glyma.02G246000 Glyma.02G246600 Glyma.02G246700
Glyma.02G246800 Glyma.02G247300 Glyma.02G249300 Glyma.02G249500 Glyma.02G249600 Glyma.02G250600 Glyma.02G251500 Glyma.02G251700 Glyma.02G252500 Glyma.02G252700 Glyma.02G253200 Glyma.02G253500 Glyma.02G254600 Glyma.02G255500 Glyma.02G255800 Glyma.02G256000 Glyma.02G256100 Glyma.02G256600 Glyma.02G257700 Glyma.02G257800 Glyma.02G258000 Glyma.02G258700 Glyma.02G258900 Glyma.02G259200 Glyma.02G259600
Glyma.02G260600 Glyma.02G264100 Glyma.02G265000 Glyma.02G265200 Glyma.02G265400 Glyma.02G265500 Glyma.02G265700 Glyma.02G265800 Glyma.02G266300 Glyma.02G266400 Glyma.02G267800 Glyma.02G268100 Glyma.02G268300 Glyma.02G268400 Glyma.02G268500 Glyma.02G269600 Glyma.02G270700 Glyma.02G270900 Glyma.02G271400 Glyma.02G272700 Glyma.02G273100 Glyma.02G273500 Glyma.02G274300 Glyma.02G274700 Glyma.02G275400
Glyma.02G277100 Glyma.02G277200 Glyma.02G277600 Glyma.02G278100 Glyma.02G278900 Glyma.02G279100 Glyma.02G279800 Glyma.02G280100 Glyma.02G280600 Glyma.02G281000 Glyma.02G281500 Glyma.02G281600 Glyma.02G281800 Glyma.02G282200 Glyma.02G283000 Glyma.02G283400 Glyma.02G283600 Glyma.02G283800 Glyma.02G283900 Glyma.02G285400 Glyma.02G286400 Glyma.02G286500 Glyma.02G286900 Glyma.02G287700 Glyma.02G288000
Glyma.02G289800 Glyma.02G290900 Glyma.02G291400 Glyma.02G294600 Glyma.02G294800 Glyma.02G295600 Glyma.02G296700 Glyma.02G296800 Glyma.02G298400 Glyma.02G298500 Glyma.02G300400 Glyma.02G301700 Glyma.02G302500 Glyma.02G304000 Glyma.02G304300 Glyma.02G308200 Glyma.02G310000 Glyma.02G310200 Glyma.02G310500 Glyma.02G310900 Glyma.02G311200 Glyma.03G000100 Glyma.03G000300 Glyma.03G000600 Glyma.03G001000
Glyma.03G001100 Glyma.03G002000 Glyma.03G002200 Glyma.03G002300 Glyma.03G002700 Glyma.03G003600 Glyma.03G004600 Glyma.03G006700 Glyma.03G008500 Glyma.03G008600 Glyma.03G008800 Glyma.03G008900 Glyma.03G009700 Glyma.03G010900 Glyma.03G011800 Glyma.03G012700 Glyma.03G013700 Glyma.03G015000 Glyma.03G015100 Glyma.03G016100 Glyma.03G016200 Glyma.03G016300 Glyma.03G017300 Glyma.03G017400 Glyma.03G017600
Glyma.03G019700 Glyma.03G020100 Glyma.03G020700 Glyma.03G021900 Glyma.03G022100 Glyma.03G023000 Glyma.03G026600 Glyma.03G028100 Glyma.03G029700 Glyma.03G030000 Glyma.03G030200 Glyma.03G031200 Glyma.03G031400 Glyma.03G032400 Glyma.03G032700 Glyma.03G033300 Glyma.03G033400 Glyma.03G033900 Glyma.03G034200 Glyma.03G034600 Glyma.03G034700 Glyma.03G035700 Glyma.03G036400 Glyma.03G036500 Glyma.03G039400
Glyma.03G040600 Glyma.03G041200 Glyma.03G041700 Glyma.03G041800 Glyma.03G042300 Glyma.03G042600 Glyma.03G042700 Glyma.03G042800 Glyma.03G043900 Glyma.03G044600 Glyma.03G044800 Glyma.03G045000 Glyma.03G045800 Glyma.03G046000 Glyma.03G048400 Glyma.03G050100 Glyma.03G050700 Glyma.03G051100 Glyma.03G051300 Glyma.03G051400 Glyma.03G051900 Glyma.03G052100 Glyma.03G052300 Glyma.03G052500 Glyma.03G052600
Glyma.03G053100 Glyma.03G053200 Glyma.03G053300 Glyma.03G053900 Glyma.03G054800 Glyma.03G054900 Glyma.03G055100 Glyma.03G055200 Glyma.03G055600 Glyma.03G056100 Glyma.03G056800 Glyma.03G057300 Glyma.03G059100 Glyma.03G059200 Glyma.03G059400 Glyma.03G059700 Glyma.03G060000 Glyma.03G060300 Glyma.03G060500 Glyma.03G061000 Glyma.03G061100 Glyma.03G062800 Glyma.03G063900 Glyma.03G066000 Glyma.03G068000
Glyma.03G068300 Glyma.03G068900 Glyma.03G069300 Glyma.03G069500 Glyma.03G070400 Glyma.03G072100 Glyma.03G072300 Glyma.03G073800 Glyma.03G073900 Glyma.03G074200 Glyma.03G074400 Glyma.03G077300 Glyma.03G077400 Glyma.03G079100 Glyma.03G079600 Glyma.03G080200 Glyma.03G080700 Glyma.03G081500 Glyma.03G081800 Glyma.03G085100 Glyma.03G086000 Glyma.03G086600 Glyma.03G087600 Glyma.03G087700 Glyma.03G088200
Glyma.03G090800 Glyma.03G091200 Glyma.03G092000 Glyma.03G092100 Glyma.03G093500 Glyma.03G094300 Glyma.03G094500 Glyma.03G095200 Glyma.03G095400 Glyma.03G095500 Glyma.03G096500 Glyma.03G096900 Glyma.03G097000 Glyma.03G097100 Glyma.03G099700 Glyma.03G099800 Glyma.03G099900 Glyma.03G100200 Glyma.03G100300 Glyma.03G100700 Glyma.03G100800 Glyma.03G101200 Glyma.03G101600 Glyma.03G102700 Glyma.03G103800
Glyma.03G105200 Glyma.03G105300 Glyma.03G107000 Glyma.03G107200 Glyma.03G107500 Glyma.03G107600 Glyma.03G109800 Glyma.03G109900 Glyma.03G110300 Glyma.03G110400 Glyma.03G110600 Glyma.03G111500 Glyma.03G111600 Glyma.03G112300 Glyma.03G113400 Glyma.03G113600 Glyma.03G114400 Glyma.03G114900 Glyma.03G116400 Glyma.03G117100 Glyma.03G117200 Glyma.03G117400 Glyma.03G117700 Glyma.03G117800 Glyma.03G117900
Glyma.03G118200 Glyma.03G118800 Glyma.03G119500 Glyma.03G120000 Glyma.03G120300 Glyma.03G121200 Glyma.03G121600 Glyma.03G122000 Glyma.03G122300 Glyma.03G122600 Glyma.03G123200 Glyma.03G123300 Glyma.03G123600 Glyma.03G123800 Glyma.03G124500 Glyma.03G124700 Glyma.03G125000 Glyma.03G126000 Glyma.03G126100 Glyma.03G126600 Glyma.03G127000 Glyma.03G127100 Glyma.03G127700 Glyma.03G129800 Glyma.03G131100
Glyma.03G131300 Glyma.03G132300 Glyma.03G132400 Glyma.03G133000 Glyma.03G133300 Glyma.03G133900 Glyma.03G135000 Glyma.03G136200 Glyma.03G137000 Glyma.03G139100 Glyma.03G140100 Glyma.03G140300 Glyma.03G140400 Glyma.03G140600 Glyma.03G140900 Glyma.03G141100 Glyma.03G141300 Glyma.03G141700 Glyma.03G142200 Glyma.03G142900 Glyma.03G143500 Glyma.03G144000 Glyma.03G144100 Glyma.03G145000 Glyma.03G145200
Glyma.03G145300 Glyma.03G146200 Glyma.03G147600 Glyma.03G148200 Glyma.03G148300 Glyma.03G148400 Glyma.03G148600 Glyma.03G148800 Glyma.03G149100 Glyma.03G149300 Glyma.03G149700 Glyma.03G149800 Glyma.03G150000 Glyma.03G150800 Glyma.03G151800 Glyma.03G152900 Glyma.03G153000 Glyma.03G153800 Glyma.03G155400 Glyma.03G155600 Glyma.03G156200 Glyma.03G156700 Glyma.03G156800 Glyma.03G157300 Glyma.03G158200
Glyma.03G158600 Glyma.03G159000 Glyma.03G159300 Glyma.03G159600 Glyma.03G161500 Glyma.03G161800 Glyma.03G162700 Glyma.03G163200 Glyma.03G163700 Glyma.03G164000 Glyma.03G165200 Glyma.03G165500 Glyma.03G165600 Glyma.03G165900 Glyma.03G167000 Glyma.03G167100 Glyma.03G167600 Glyma.03G168900 Glyma.03G170100 Glyma.03G171100 Glyma.03G172100 Glyma.03G172400 Glyma.03G172500 Glyma.03G173800 Glyma.03G174400
Glyma.03G174700 Glyma.03G177100 Glyma.03G177200 Glyma.03G177300 Glyma.03G177500 Glyma.03G177600 Glyma.03G177700 Glyma.03G177900 Glyma.03G178500 Glyma.03G178700 Glyma.03G178800 Glyma.03G179400 Glyma.03G179800 Glyma.03G179900 Glyma.03G180100 Glyma.03G180400 Glyma.03G181700 Glyma.03G181800 Glyma.03G183500 Glyma.03G183600 Glyma.03G184000 Glyma.03G184900 Glyma.03G185900 Glyma.03G186100 Glyma.03G187600
Glyma.03G188900 Glyma.03G189100 Glyma.03G189700 Glyma.03G189900 Glyma.03G192100 Glyma.03G192400 Glyma.03G192500 Glyma.03G193300 Glyma.03G193700 Glyma.03G194200 Glyma.03G194500 Glyma.03G195300 Glyma.03G195400 Glyma.03G195700 Glyma.03G196200 Glyma.03G197300 Glyma.03G199500 Glyma.03G200300 Glyma.03G200500 Glyma.03G200800 Glyma.03G201000 Glyma.03G201800 Glyma.03G201900 Glyma.03G202700 Glyma.03G204200
Glyma.03G204400 Glyma.03G204500 Glyma.03G206000 Glyma.03G206200 Glyma.03G206400 Glyma.03G207100 Glyma.03G207300 Glyma.03G207500 Glyma.03G207800 Glyma.03G208200 Glyma.03G208600 Glyma.03G213700 Glyma.03G213800 Glyma.03G214000 Glyma.03G214300 Glyma.03G214500 Glyma.03G217000 Glyma.03G217100 Glyma.03G217300 Glyma.03G217600 Glyma.03G217700 Glyma.03G218200 Glyma.03G218300 Glyma.03G218900 Glyma.03G219700
Glyma.03G220000 Glyma.03G221600 Glyma.03G222000 Glyma.03G222200 Glyma.03G222800 Glyma.03G225100 Glyma.03G225300 Glyma.03G226000 Glyma.03G227200 Glyma.03G227800 Glyma.03G228800 Glyma.03G229200 Glyma.03G230600 Glyma.03G230700 Glyma.03G231500 Glyma.03G231600 Glyma.03G232000 Glyma.03G232600 Glyma.03G234100 Glyma.03G234400 Glyma.03G235100 Glyma.03G236000 Glyma.03G237000 Glyma.03G237400 Glyma.03G238500
Glyma.03G239200 Glyma.03G239300 Glyma.03G239400 Glyma.03G241300 Glyma.03G241400 Glyma.03G243000 Glyma.03G243100 Glyma.03G244500 Glyma.03G244600 Glyma.03G246300 Glyma.03G247400 Glyma.03G247700 Glyma.03G247800 Glyma.03G249200 Glyma.03G250900 Glyma.03G251000 Glyma.03G251200 Glyma.03G251400 Glyma.03G251500 Glyma.03G252700 Glyma.03G253400 Glyma.03G254100 Glyma.03G254400 Glyma.03G255100 Glyma.03G257100
Glyma.03G257400 Glyma.03G257500 Glyma.03G257700 Glyma.03G258200 Glyma.03G258400 Glyma.03G258600 Glyma.03G259500 Glyma.03G260700 Glyma.03G261500 Glyma.03G261900 Glyma.03G262000 Glyma.03G262200 Glyma.03G262800 Glyma.03G263600 Glyma.03G263700 Glyma.03G264200 Glyma.04G001000 Glyma.04G001200 Glyma.04G001400 Glyma.04G001500 Glyma.04G001600 Glyma.04G001700 Glyma.04G002500 Glyma.04G002600 Glyma.04G002700
Glyma.04G003500 Glyma.04G004000 Glyma.04G004100 Glyma.04G004400 Glyma.04G004500 Glyma.04G004700 Glyma.04G004800 Glyma.04G005200 Glyma.04G006000 Glyma.04G006200 Glyma.04G008600 Glyma.04G009100 Glyma.04G009400 Glyma.04G009500 Glyma.04G009700 Glyma.04G010500 Glyma.04G010700 Glyma.04G011700 Glyma.04G013600 Glyma.04G014300 Glyma.04G014800 Glyma.04G015000 Glyma.04G015100 Glyma.04G015300 Glyma.04G015500
Glyma.04G015900 Glyma.04G016200 Glyma.04G016600 Glyma.04G017400 Glyma.04G019000 Glyma.04G019200 Glyma.04G019500 Glyma.04G022700 Glyma.04G023300 Glyma.04G023400 Glyma.04G024500 Glyma.04G024800 Glyma.04G025500 Glyma.04G026400 Glyma.04G026700 Glyma.04G027400 Glyma.04G027800 Glyma.04G028100 Glyma.04G028700 Glyma.04G029500 Glyma.04G030200 Glyma.04G031000 Glyma.04G032100 Glyma.04G032200 Glyma.04G032400
Glyma.04G034200 Glyma.04G034300 Glyma.04G035400 Glyma.04G035700 Glyma.04G035800 Glyma.04G036000 Glyma.04G036200 Glyma.04G038700 Glyma.04G039600 Glyma.04G040200 Glyma.04G040400 Glyma.04G040500 Glyma.04G040800 Glyma.04G041200 Glyma.04G042000 Glyma.04G042200 Glyma.04G043000 Glyma.04G043400 Glyma.04G047000 Glyma.04G047400 Glyma.04G048300 Glyma.04G048500 Glyma.04G050000 Glyma.04G051100 Glyma.04G051200
Glyma.04G051400 Glyma.04G052400 Glyma.04G052500 Glyma.04G053100 Glyma.04G053200 Glyma.04G053800 Glyma.04G054500 Glyma.04G054600 Glyma.04G054900 Glyma.04G055000 Glyma.04G055100 Glyma.04G055600 Glyma.04G056400 Glyma.04G056600 Glyma.04G056900 Glyma.04G057700 Glyma.04G058100 Glyma.04G060200 Glyma.04G060400 Glyma.04G061200 Glyma.04G061900 Glyma.04G062600 Glyma.04G062700 Glyma.04G062900 Glyma.04G064300
Glyma.04G064600 Glyma.04G065700 Glyma.04G065800 Glyma.04G066200 Glyma.04G066300 Glyma.04G068200 Glyma.04G069000 Glyma.04G069100 Glyma.04G069200 Glyma.04G070200 Glyma.04G071000 Glyma.04G072900 Glyma.04G076000 Glyma.04G077500 Glyma.04G077600 Glyma.04G077700 Glyma.04G077900 Glyma.04G078700 Glyma.04G078900 Glyma.04G079500 Glyma.04G081300 Glyma.04G082200 Glyma.04G082300 Glyma.04G082800 Glyma.04G083100
Glyma.04G083600 Glyma.04G083700 Glyma.04G084000 Glyma.04G084300 Glyma.04G085000 Glyma.04G085800 Glyma.04G088800 Glyma.04G089300 Glyma.04G089800 Glyma.04G089900 Glyma.04G090200 Glyma.04G091000 Glyma.04G091600 Glyma.04G091700 Glyma.04G091800 Glyma.04G091900 Glyma.04G093500 Glyma.04G093700 Glyma.04G093900 Glyma.04G095300 Glyma.04G096400 Glyma.04G096600 Glyma.04G097800 Glyma.04G098200 Glyma.04G098300
Glyma.04G098900 Glyma.04G099300 Glyma.04G100300 Glyma.04G100400 Glyma.04G101600 Glyma.04G103200 Glyma.04G103300 Glyma.04G103700 Glyma.04G104200 Glyma.04G104400 Glyma.04G104700 Glyma.04G104900 Glyma.04G105500 Glyma.04G105800 Glyma.04G107100 Glyma.04G107900 Glyma.04G108800 Glyma.04G109500 Glyma.04G109700 Glyma.04G110100 Glyma.04G110400 Glyma.04G110800 Glyma.04G111000 Glyma.04G112800 Glyma.04G113800
Glyma.04G114000 Glyma.04G115600 Glyma.04G116100 Glyma.04G116400 Glyma.04G116700 Glyma.04G116900 Glyma.04G117100 Glyma.04G117700 Glyma.04G117900 Glyma.04G119000 Glyma.04G119500 Glyma.04G121900 Glyma.04G122600 Glyma.04G122700 Glyma.04G124500 Glyma.04G124600 Glyma.04G125100 Glyma.04G125600 Glyma.04G126200 Glyma.04G126800 Glyma.04G127200 Glyma.04G128100 Glyma.04G128400 Glyma.04G128700 Glyma.04G129600
Glyma.04G130600 Glyma.04G130700 Glyma.04G130900 Glyma.04G131000 Glyma.04G131200 Glyma.04G131600 Glyma.04G131700 Glyma.04G131900 Glyma.04G132300 Glyma.04G134100 Glyma.04G134700 Glyma.04G134800 Glyma.04G135000 Glyma.04G135700 Glyma.04G135900 Glyma.04G136000 Glyma.04G136100 Glyma.04G136300 Glyma.04G136500 Glyma.04G137000 Glyma.04G138100 Glyma.04G138300 Glyma.04G138900 Glyma.04G139200 Glyma.04G139600
Glyma.04G140700 Glyma.04G141100 Glyma.04G141800 Glyma.04G142000 Glyma.04G142500 Glyma.04G145800 Glyma.04G146900 Glyma.04G147000 Glyma.04G147600 Glyma.04G148100 Glyma.04G148400 Glyma.04G148800 Glyma.04G150200 Glyma.04G150800 Glyma.04G152400 Glyma.04G152600 Glyma.04G153600 Glyma.04G154100 Glyma.04G154300 Glyma.04G154400 Glyma.04G155700 Glyma.04G156000 Glyma.04G156700 Glyma.04G157200 Glyma.04G157400
Glyma.04G158400 Glyma.04G159600 Glyma.04G159800 Glyma.04G160400 Glyma.04G160700 Glyma.04G161000 Glyma.04G161900 Glyma.04G162300 Glyma.04G162400 Glyma.04G163000 Glyma.04G164800 Glyma.04G165000 Glyma.04G165500 Glyma.04G166000 Glyma.04G166800 Glyma.04G167200 Glyma.04G168400 Glyma.04G168600 Glyma.04G168900 Glyma.04G169100 Glyma.04G169300 Glyma.04G170000 Glyma.04G170600 Glyma.04G171400 Glyma.04G171600
Glyma.04G171900 Glyma.04G172100 Glyma.04G172300 Glyma.04G172400 Glyma.04G172800 Glyma.04G173300 Glyma.04G173500 Glyma.04G173900 Glyma.04G174000 Glyma.04G174300 Glyma.04G174500 Glyma.04G175100 Glyma.04G175300 Glyma.04G175400 Glyma.04G175800 Glyma.04G176600 Glyma.04G177000 Glyma.04G177500 Glyma.04G177600 Glyma.04G180600 Glyma.04G181100 Glyma.04G183300 Glyma.04G183600 Glyma.04G184800 Glyma.04G185300
Glyma.04G185700 Glyma.04G185900 Glyma.04G187000 Glyma.04G187100 Glyma.04G187800 Glyma.04G188200 Glyma.04G188400 Glyma.04G189100 Glyma.04G189200 Glyma.04G189900 Glyma.04G190000 Glyma.04G190100 Glyma.04G190200 Glyma.04G190700 Glyma.04G191100 Glyma.04G192700 Glyma.04G193300 Glyma.04G195000 Glyma.04G195200 Glyma.04G195700 Glyma.04G196700 Glyma.04G197000 Glyma.04G197600 Glyma.04G198600 Glyma.04G199100
Glyma.04G199700 Glyma.04G199900 Glyma.04G200500 Glyma.04G200600 Glyma.04G203000 Glyma.04G203500 Glyma.04G204600 Glyma.04G204800 Glyma.04G205100 Glyma.04G205300 Glyma.04G205500 Glyma.04G207100 Glyma.04G207200 Glyma.04G207300 Glyma.04G207500 Glyma.04G208700 Glyma.04G211100 Glyma.04G213100 Glyma.04G213200 Glyma.04G214100 Glyma.04G215100 Glyma.04G215200 Glyma.04G215400 Glyma.04G215900 Glyma.04G218000
Glyma.04G218100 Glyma.04G218200 Glyma.04G218300 Glyma.04G218500 Glyma.04G220200 Glyma.04G220400 Glyma.04G221000 Glyma.04G221700 Glyma.04G222900 Glyma.04G223800 Glyma.04G224300 Glyma.04G224800 Glyma.04G225200 Glyma.04G225300 Glyma.04G225600 Glyma.04G227100 Glyma.04G227900 Glyma.04G228000 Glyma.04G228100 Glyma.04G228400 Glyma.04G230400 Glyma.04G231100 Glyma.04G231600 Glyma.04G231900 Glyma.04G232400
Glyma.04G233600 Glyma.04G233700 Glyma.04G234300 Glyma.04G234400 Glyma.04G235900 Glyma.04G236400 Glyma.04G236900 Glyma.04G237700 Glyma.04G238000 Glyma.04G238600 Glyma.04G239300 Glyma.04G239400 Glyma.04G239500 Glyma.04G239800 Glyma.04G241300 Glyma.04G241600 Glyma.04G241800 Glyma.04G241900 Glyma.04G243400 Glyma.04G243500 Glyma.04G243600 Glyma.04G244300 Glyma.04G245100 Glyma.04G245500 Glyma.04G247900
Glyma.04G248700 Glyma.04G248800 Glyma.04G251900 Glyma.04G252100 Glyma.04G253400 Glyma.04G255000 Glyma.04G255100 Glyma.04G255700 Glyma.05G000100 Glyma.05G000300 Glyma.05G001000 Glyma.05G001100 Glyma.05G001600 Glyma.05G001800 Glyma.05G002300 Glyma.05G004000 Glyma.05G005000 Glyma.05G005100 Glyma.05G005500 Glyma.05G005600 Glyma.05G005700 Glyma.05G007900 Glyma.05G008300 Glyma.05G009600 Glyma.05G009900
Glyma.05G010300 Glyma.05G010400 Glyma.05G010800 Glyma.05G011500 Glyma.05G011600 Glyma.05G012400 Glyma.05G012500 Glyma.05G012700 Glyma.05G014500 Glyma.05G014700 Glyma.05G014800 Glyma.05G015900 Glyma.05G016100 Glyma.05G016200 Glyma.05G017000 Glyma.05G018800 Glyma.05G019000 Glyma.05G021400 Glyma.05G021500 Glyma.05G023100 Glyma.05G024100 Glyma.05G025600 Glyma.05G025700 Glyma.05G026300 Glyma.05G027000
Glyma.05G028700 Glyma.05G028800 Glyma.05G030000 Glyma.05G030200 Glyma.05G030300 Glyma.05G031000 Glyma.05G031300 Glyma.05G032500 Glyma.05G032800 Glyma.05G034900 Glyma.05G035400 Glyma.05G036300 Glyma.05G036600 Glyma.05G037100 Glyma.05G037900 Glyma.05G038400 Glyma.05G040400 Glyma.05G041000 Glyma.05G041300 Glyma.05G041900 Glyma.05G042300 Glyma.05G043300 Glyma.05G044000 Glyma.05G044500 Glyma.05G045400
